Organism: Capsicum annuum

Inferred computationally, by protein orthology, from the curated rice pathway; names of forms and residue numbers follow that pathway's proteins.

Steps in order:

Step 1. Aromatic-L-amino-acid decarboxylase
L-Trp -> CO2 + tryptamine
Takes place in: cytosol
Catalyst: Tryptophan decarboxylase, aromatic-L-amino-acid decarboxylase activity (EC 4.1.1.28)
Where:
  L-Trp = L-tryptophan zwitterion
  Tryptophan decarboxylase = any of Homologues of Tryptophan decarboxylase (LOC_OS08G04560.1), Homologues of Tryptophan decarboxylase (LOC_OS05G43510.1), T459_23358
  Homologues of Tryptophan decarboxylase (LOC_OS08G04560.1) = any of T459_20058, TDC1
  Homologues of Tryptophan decarboxylase (LOC_OS05G43510.1) = any of LOC107868087, T459_09878
Next: step 2
Leads on, in another pathway, to: tryptamine+H2O+O2->ammonia+indole acetaldehyde+H2O2; tryptamine+O2+NADPH->N-hydroxyl-tryptamine+H2O+NADP+

Step 2. Strictosidine synthase
tryptamine + secologanin -> strictosidine + H2O
Takes place in: cytosol
Catalyst: strictosidine synthase, strictosidine synthase activity (EC 3.5.99.13)
Where:
  strictosidine = 3alpha(S)-strictosidine
  strictosidine synthase = any of LOC107859799, Homologues of strictosidine synthase (LOC_OS03G53950.1), LOC107863761, LOC107877730
  Homologues of strictosidine synthase (LOC_OS03G53950.1) = any of LOC107848317, LOC107875694

Participating genes (10): LOC107848317, LOC107859799, LOC107863761, LOC107868087, LOC107875694, LOC107877730, T459_09878, T459_20058, T459_23358, TDC1

Pathway: Secologanin and strictosidine biosynthesis
Plant Reactome R-CAN-1119438; GO: terpenoid biosynthetic process (GO:0016114)

Part of: Secondary metabolism